# Il1r1
Organism: Rattus norvegicus (translated from human by orthology)
Identifier: A6INN1

Regulation collected from pathway and interaction resources:
A0A8I6A5V4 activates Il1r1 [CellCall, CellTalkDB, Cui2007, DLRP, EMBRACE, Fantom5, Guide2Pharma, HINT, HPMR, HPRD, InnateDB, KEGG, Lit-BM-17, Macrophage, NetPath, Ramilowski2015, SIGNOR, SPIKE, STRING, SignaLink3, UniProt, Wang, connectomeDB2020, iTALK; PMID 62193, 9062193, 9820540, 22426547, 23431173, 7878046, 8142597, 2946959, 7775431, 24166242, 9625767, 17145710, 23331499]
A6JRY5 activates (majority of sources) or inhibits Il1r1 [Cellinker, HINT, HPRD, InnateDB, NetPath, SIGNOR, SignaLink3, Wang; PMID 11756486, 15866876, 20802483, 22426547, 9371760, 15044087, 9430229, 10854325, 17507369, 7775431, 12530978, 23331499]
Il1a (Interleukin-1 alpha) activates Il1r1 [CellCall, CellTalkDB, Cui2007, DLRP, EMBRACE, Fantom5, Guide2Pharma, HPMR, HPRD, InnateDB, KEGG, Kirouac2010, NetPath, Ramilowski2015, SIGNOR, SPIKE, STRING, SignaLink3, UniProt, Wang, connectomeDB2020, iTALK; PMID 29469592946959, 2946959, 8142597, 17507369, 7775431, 7964161, 9565970, 19479203, 7692435, 23331499]
Il1rn inhibits Il1r1 [BioGRID, CellTalkDB, DLRP, EMBRACE, Fantom5, Guide2Pharma, HINT, HPRD, ICELLNET, InnateDB, IntAct, NetPath, Ramilowski2015, SIGNOR, SPIKE, STRING, Wang, connectomeDB2020, iTALK; PMID 11641511, 9062194, 33961781, 20959797, 24332029, 8142597, 91, 7589429, 2876877, 17145710]
Myd88 (Myeloid differentiation primary response protein MyD88) inhibits Il1r1 [HINT, HPRD, InnateDB, Macrophage, NetPath, Wang; PMID 12609980, 12659850, 16286016, 16354686, 19940113, 15866876, 15905496, 9430229, 17507369]
Traf6 inhibits Il1r1 [Cui2007, HINT, InnateDB, NetPath, SIGNOR, SPIKE; PMID 12242293, 12609980, 16286016, 16286467, 16354686, 15866876, 19232518, 17145710]
Irak2 (Interleukin-1 receptor-associated kinase-like 2) activates Il1r1 [HINT, HPRD, InnateDB, NetPath, PhosphoPoint, SIGNOR, SPIKE, Wang; PMID 12659850, 9374458, 35486320, 10854325]
A6JSY2 acts on Il1r1 [CellTalkDB, Cellinker, Fantom5, HPRD, Ramilowski2015, connectomeDB2020, iTALK; PMID 11278614]
Signalling regulators without a cited paper, each activates Il1r1: A0A8I5ZN08, A0A8I5ZPS7, A0A8I6A4N8, A0A8I6AEQ7, A0A8I6ANZ6, A6HDP1, A6JH20, A6KRA3, Ifna1, Ifna4l1, Il12rb1, Il12rb2, Jak2, LOC120103158, LOC120103159, LOC120103164, Tyk2 [Wang]
Signalling regulators without a cited paper, each inhibits Il1r1: Irak3 [Wang]
A0A0G2JSI8 regulates transcription of Il1r1 [DoRothEA-reviews, ReMap, DoRothEA confidence A; PMID 17721441]
Ctnnb1 induces transcription of Il1r1 [TFactS; PMID 12782598]
Foxa1 regulates transcription of Il1r1 [ENCODE-proximal, PAZAR, ReMap, DoRothEA confidence B; PMID 21572391]
Rorc induces transcription of Il1r1 [ExTRI, NTNU.Curated; PMID 20486123]
Transcription factors without a cited paper, each regulates transcription of Il1r1: Nfkb1 [ARACNe-GTEx, ReMap, RegNetwork, TRED, DoRothEA confidence B]
Binding partners, no direction known: A6IWV7 [HPRD, SPIKE, Wang; PMID 12721283, 17145710]; Irak4 [InnateDB, Macrophage, NetPath, Wang; PMID 12609980, 15905496, 15292196, 17507369]; Pik3r2 [NetPath, Wang; PMID 9360994]; Sigirr [HPRD, InnateDB; PMID 12925853, 15866876]; Tollip [Cui2007, HPRD, NetPath, SPIKE, Wang; PMID 10854325]